Organism: Aliivibrio fischeri ES114, genome GCF_000011805.1 (Gammaproteobacteria); 6 of 9 orthologous groups of one pathway present.

- NadB, Aspartate oxidase (COG0029; EC 1.4.3.16): VF_RS10860 (WP_005420727.1, 539 aa)
  L-aspartate + O2 = iminosuccinate + H2O2
- NadA, Quinolinate synthase (COG0379; EC 2.5.1.72): VF_RS05030 (WP_011261603.1, 349 aa)
  iminosuccinate + dihydroxyacetone phosphate = quinolinate + phosphate + 2 H2O + H(+)
- NadC, Nicotinate-nucleotide pyrophosphorylase (COG0157; EC 2.4.2.19): VF_RS11370 (WP_005420889.1, 295 aa)
  nicotinate beta-D-ribonucleotide + CO2 + diphosphate = quinolinate + 5-phospho-alpha-D-ribose 1-diphosphate + 2 H(+)
- NadD, Nicotinate mononucleotide adenylyltransferase (COG1057; EC 2.7.7.18): VF_RS16490 (WP_005422776.1, 170 aa)
  nicotinate beta-D-ribonucleotide + ATP + H(+) = deamido-NAD(+) + diphosphate
- NadE, NAD+ synthase (COG0171; EC 6.3.1.5): VF_RS16495 (WP_011263445.1, 276 aa)
  deamido-NAD(+) + NH4(+) + ATP = AMP + diphosphate + NAD(+) + H(+)
- PncC, Nicotinamide mononucleotide deamidase (COG1546; EC 3.5.1.42): VF_RS02720 (WP_011261299.1, 165 aa)
  beta-nicotinamide D-ribonucleotide + H2O = nicotinate beta-D-ribonucleotide + NH4(+)
Not found in this genome: PncB (COG1488), NadR (COG1056), NadR3 (COG3172)

Pathway or system: NAD biosynthesis.
